# Protein modification > glycosylation > N-linked glycosylation > dolichol-phosphate-linked oligosaccharide precursor assembly > flippase (RFT1)

Organism: Actinidia chinensis
Source: MapMan bin assignment (PLAZA 5.0)

Genes assigned to this bin (2):
- Actinidia13585
- Actinidia24991

Identifier: 18.1.1.4.12
Parent bin: Protein modification > glycosylation > N-linked glycosylation > dolichol-phosphate-linked oligosaccharide precursor assembly
